Organism: Cucumis melo

Inferred computationally, by protein orthology, from the curated rice pathway; names of forms and residue numbers follow that pathway's proteins.

Steps, following the curated links (steps without a link are placed after those that make their inputs):

1. Conversion of arginine to ornithine
Inputs: H2O + L-Arg
Outputs: Urea + L-Orn
Takes place in: mitochondrial matrix
Enzyme or catalyst: MELO3C022492.2, arginase activity (EC 3.5.3.1)
Where:
  L-Arg = L-argininium(1+)
  L-Orn = L-ornithinium(1+)
Followed by: step 2

2. Conversion of ornithine to glutamate g-semialdehyde
Inputs: L-Orn + 2OG
Outputs: L-Glu5S + L-Glu
Takes place in: mitochondrial matrix
Enzyme or catalyst: LOC103487792, L-ornithine transaminase activity (EC 2.6.1.13)
Where:
  2OG = 2-oxoglutarate(2-)
  L-Glu5S = L-glutamic 5-semialdehyde zwitterion
  L-Glu = L-glutamate(1-)

3. Conversion of P5C to L-Pro
Inputs: 1PYR-5COOH + NAD(P)H + H+
Outputs: L-Pro + NAD(P)+
Takes place in: cytosol
Enzyme or catalyst: LOC103495803, pyrroline-5-carboxylate reductase activity (EC 1.5.1.2)
Where:
  1PYR-5COOH = (S)-1-pyrroline-5-carboxylate
  L-Pro = L-proline zwitterion

4. Conversion of P5C to glutamate
Inputs: 1PYR-5COOH + NAD+
Outputs: NADH + H+ + L-Glu
Takes place in: mitochondrial matrix
Enzyme or catalyst: MELO3C002203.2, L-glutamate gamma-semialdehyde dehydrogenase (NAD+) activity (EC 1.2.1.88)

Genes (4): LOC103487792, LOC103495803, MELO3C002203.2, MELO3C022492.2

Pathway: Arginine degradation
Plant Reactome R-CML-1119289; GO: obsolete L-arginine catabolic process to proline via ornithine (GO:0010121)

Parent pathway: Amino acid biosynthesis